Solute transport > carrier-mediated transport > MFS superfamily > DHA-1 family > metal chelator transporter (ZIF/TOM)
Tarenaya hassleriana, MapMan bin assignment (PLAZA 5.0)

Identifier: 24.2.2.2.1
Parent bin: Solute transport > carrier-mediated transport > MFS superfamily > DHA-1 family

Genes assigned to this bin (5):
- THA.LOC104826692
- THA.LOC104819100
- THA.LOC104826690
- THA.LOC104826689
- THA.LOC104826693
